Pathway: Acarbose and validamycin biosynthesis - Legionella jordanis
KEGG pathway ljr00525
Organism: Legionella jordanis (Prokaryotes > Bacteria > other Gammaproteobacteria > Legionella)
Genes are placed on KEGG's reference pathway by orthology. The organism may not use every step.
Class: Metabolism > Biosynthesis of other secondary metabolites

Reactions:
* D-Glucose 1-phosphate => dTDP-glucose. dTTP + D-Glucose 1-phosphate <=> Diphosphate + dTDP-glucose (R02328, EC 2.7.7.24). Catalysed by glucose-1-phosphate thymidylyltransferase: rmlA2 (NCTC11533_01918).
* dTDP-glucose => dTDP-4-oxo-6-deoxy-D-glucose. dTDP-glucose <=> dTDP-4-oxo-6-deoxy-D-glucose + H2O (R06513, EC 4.2.1.46). Catalysed by dTDP-glucose 4,6-dehydratase: rmlB_1 (NCTC11533_01919), arnA (NCTC11533_02017).
